Biosynthesis of siderophore group nonribosomal peptides - Micromonospora maris
KEGG pathway vma01053
Organism: Micromonospora maris (Prokaryotes > Bacteria > Actinomycetota > Micromonospora)
Genes are placed on KEGG's reference pathway by orthology. The organism may not use every step.
Class: Metabolism > Metabolism of terpenoids and polyketides

Reactions
* 2,3-Dihydroxybenzoate => Enterochelin. 6 ATP + 3 2,3-Dihydroxybenzoate + 3 L-Serine <=> Enterochelin + 6 AMP + 6 Diphosphate (R07644, EC 6.3.2.14). Catalysed by 2,3-dihydroxybenzoate---[aryl-carrier protein] ligase: VAB18032_07120.

Other genes on the map
* VAB18032_07015: amino acid adenylation domain-containing protein [K12240; EC 6.2.1.69]
* VAB18032_07025: thiazolinyl imide reductase [K12241]

Compounds on the reference map, across all species
2,3-Dihydroxybenzoate; Chorismate; Salicylate; Isochorismate; (2S,3S)-2,3-Dihydro-2,3-dihydroxybenzoate; Enterochelin; Vibriobactin; Pyochelin; Yersiniabactin; Mycobactin S; Corynebactin; Myxochelin A; Myxochelin B

Related pathways
* Phenylalanine, tyrosine and tryptophan biosynthesis
